Pyrimidine degradation in Alkalibacter rhizosphaerae ES005

Genome GCF_017352215.1 (Clostridia); 3 of 7 orthologous groups present.

- NfnB, Malonic semialdehyde reductase (COG0778; EC 1.1.1.298): J0B03_RS01635 (WP_207300154.1, 293 aa), J0B03_RS02880 (WP_207300369.1, 190 aa), J0B03_RS03335 (WP_207300453.1, 177 aa), J0B03_RS03540 (WP_207300494.1, 179 aa), J0B03_RS09290 (WP_207299334.1, 172 aa), J0B03_RS09605 (WP_207299393.1, 172 aa), J0B03_RS10735 (WP_207299597.1, 248 aa), J0B03_RS11625 (WP_207299764.1, 183 aa), J0B03_RS11710 (WP_207299779.1, 261 aa)
  3-hydroxypropanoate + NADP(+) = 3-oxopropanoate + NADPH + H(+)
- RutF, NADH-flavin reductase (COG1853; EC 1.5.1.42): J0B03_RS03340 (WP_207300454.1, 166 aa), J0B03_RS03560 (WP_207300498.1, 230 aa)
  FMNH2 + NAD(+) = FMN + NADH + 2 H(+)
- UraA, Xanthine/uracil permease (COG2233): J0B03_RS09140 (WP_207299308.1, 413 aa)
Not found in this genome: SsuD (COG2141), PncA (COG1335), RidA (COG0251), YdfG (COG4221)
